Gut microbiome atlas model msp_0684: Starch and sucrose metabolism
Organism: unclassified Muribaculaceae (metagenomic species pangenome msp_0684)
19 reactions.
The model file names no subsystems; reactions are grouped by the subsystem or pathway that their identifiers have in BiGG, VMH, KEGG or MetaCyc, so a group may be only a fragment of its pathway.

1. beta-D-Glucoside glucohydrolase, EC 3.2.1.21
   H2O + CELB → 2 beta-D-Glucose  (cytosol)

2. 1,4-beta-D-Glucan glucohydrolase, EC 3.2.1.74, 3.2.1.21
   H2O + CELB → 2 D-Glucose  (cytosol)

3. Cellobiose:orthophosphate alpha-D-glucosyltransferase, EC 2.4.1.20
   Phosphate + H+ + CELB ⇌ D-Glucose + Glucose-1-phosphate  (cytosol)

4. Amylomaltase (maltotriose), EC 2.4.1.25
   Maltose + Amylotriose ⇌ D-Glucose + Maltotetraose  (cytosol)

5. Amylomaltase (maltotetraose), EC 2.4.1.25
   Maltose + Maltotetraose ⇌ D-Glucose + Maltopentaose  (cytosol)

6. Amylomaltase (maltopentaose), EC 2.4.1.25
   Maltose + Maltopentaose ⇌ D-Glucose + Maltohexaose  (cytosol)

7. ATP:alpha-D-glucose-1-phosphate adenyltransferase, EC 2.7.7.27
   ATP + Glucose-1-phosphate ⇌ PPi + ADPglucose  (cytosol)

8. 1,4-alpha-D-Glucan:orthophosphate alpha-D-glucosyltransferase, EC 2.4.1.1
   Phosphate + H+ + Starch ⇌ Glucose-1-phosphate + Amylose  (cytosol)

9. alpha,alpha-Trehalose-6-phosphate phosphoglucohydrolase, EC 3.2.1.122, 3.2.1.93
   H2O + Trehalose 6-phosphate → D-Glucose + D-glucose-6-phosphate  (cytosol)

10. UDP-D-glucuronate carboxy-lyase, EC 4.1.1.35
   H+ + UDPglucuronate ⇌ CO2 + UDP-xylose  (cytosol)

11. UDPglucuronate 4-epimerase, EC 5.1.3.6
   UDPglucuronate ⇌ UDPgalacturonate  (cytosol)

12. beta-D-Glucose 1-phosphate 1,6-phosphomutase, EC 5.4.2.6
   beta-D-Glucose 1-phosphate ⇌ beta-D-Glucose 6-phosphate  (cytosol)

13. Sucrose 6-phosphate fructohydrolase, EC 3.2.1.26
   H2O + 6-Phosphosucrose → D-glucose-6-phosphate + D-Fructose  (cytosol)

14. Dextrin 6-alpha-D-glucanohydrolase, EC 3.2.1.33
   H2O + Starch → D-Glucose + Amylose  (cytosol)

15. Cyclomaltodextrin dextrin-hydrolase (decyclizing), EC 3.2.1.54
   H2O + Cyclomaltodextrin → Maltodextrin  (cytosol)

16. D-Glucoside glucohydrolase, EC 3.2.1.21
   H2O + D-Glucoside → D-Glucose + ROH  (cytosol)

17. 1,4-alpha-D-Glucan maltohydrolase, EC 3.2.1.2
   Starch → 4 D-Glucose + Maltose  (cytosol)

18. alpha-D-Glucoside glucohydrolase, EC 3.2.1.20
   H2O + Maltose → 2 D-Glucose  (cytosol)

19. Maltose alpha-D-glucosylmutase, EC 5.4.99.16
   Maltose ⇌ TRHL  (cytosol)